Organism: Pseudoduganella ginsengisoli. Proteins placed by automatic annotation (unreviewed entries).

Sub-pathway: N(2)-acetyl-L-ornithine from L-glutamate
Step 1 of 4: amino-acid N-acetyltransferase (EC 2.3.1.1). Genes: argA (GM668_30045, A0A6L6Q8V3)
  L-glutamate + acetyl-CoA = N-acetyl-L-glutamate + CoA + H(+) [RHEA:24292]
Step 1 of 4: amino-acid N-acetyltransferase (EC 2.3.1.1); glutamate N-acetyltransferase (EC 2.3.1.35). Genes: argJ (GM668_07110, A0A6L6PWF9)
  L-glutamate + acetyl-CoA = N-acetyl-L-glutamate + CoA + H(+) [RHEA:24292]
  N(2)-acetyl-L-ornithine + L-glutamate = N-acetyl-L-glutamate + L-ornithine [RHEA:15349]
Step 2 of 4: acetylglutamate kinase (EC 2.7.2.8). Genes: argB (GM668_10280, A0A6L6PYX2)
  N-acetyl-L-glutamate + ATP = N-acetyl-L-glutamyl 5-phosphate + ADP [RHEA:14629]
Step 3 of 4: N-acetyl-gamma-glutamyl-phosphate reductase (EC 1.2.1.38). Genes: argC (GM668_07915, A0A6L6PX34)
  N-acetyl-L-glutamate 5-semialdehyde + phosphate + NADP(+) = N-acetyl-L-glutamyl 5-phosphate + NADPH + H(+) [RHEA:21588]
Step 4 of 4: acetylornithine transaminase (EC 2.6.1.11). Genes: astC (GM668_04465, A0A6L6PVS1)
  N(2)-acetyl-L-ornithine + 2-oxoglutarate = N-acetyl-L-glutamate 5-semialdehyde + L-glutamate [RHEA:18049]

Sub-pathway: carbamoyl phosphate from bicarbonate
Step 1 of 1: carbamoyl-phosphate synthase (glutamine-hydrolyzing) (EC 6.3.5.5). Genes: carA (GM668_14045, A0A6L6Q0Q0), carA (GM668_20700, A0A6L6Q485)
  hydrogencarbonate + L-glutamine + 2 ATP + H2O = carbamoyl phosphate + L-glutamate + 2 ADP + phosphate + 2 H(+) [RHEA:18633]
  L-glutamine + H2O = L-glutamate + NH4(+) [RHEA:15889]
Step 1 of 1: carbamoyl-phosphate synthase (glutamine-hydrolyzing) (EC 6.3.5.5); carbamoyl-phosphate synthase (ammonia) (EC 6.3.4.16). Genes: carB (GM668_14050, A0A6L6Q0Z2), carB (GM668_20705, A0A6L6Q5E6)
  hydrogencarbonate + L-glutamine + 2 ATP + H2O = carbamoyl phosphate + L-glutamate + 2 ADP + phosphate + 2 H(+) [RHEA:18633]
  hydrogencarbonate + NH4(+) + 2 ATP = carbamoyl phosphate + 2 ADP + phosphate + 2 H(+) [RHEA:18029]

Sub-pathway: L-arginine from L-ornithine and carbamoyl phosphate
Step 1 of 3: ornithine carbamoyltransferase (EC 2.1.3.3). Genes: argF (GM668_20600, A0A6L6Q463)
  carbamoyl phosphate + L-ornithine = L-citrulline + phosphate + H(+) [RHEA:19513]
Step 2 of 3: argininosuccinate synthase (EC 6.3.4.5). Genes: argG (GM668_20605, A0A6L6Q5D4)
  L-citrulline + L-aspartate + ATP = 2-(N(omega)-L-arginino)succinate + AMP + diphosphate + H(+) [RHEA:10932]
Step 3 of 3: argininosuccinate lyase (EC 4.3.2.1). Genes: argH (GM668_02830, A0A6L6PU72)
  2-(N(omega)-L-arginino)succinate = fumarate + L-arginine [RHEA:24020]

Pathway: L-arginine biosynthesis (amino-acid biosynthesis) in Pseudoduganella ginsengisoli.
